Organism: Marinobacter orientalis. Proteins placed by automatic annotation (unreviewed entries).

Sub-pathway: D-glyceraldehyde 3-phosphate and glycerone phosphate from D-glucose
Step 2 of 4: glucose-6-phosphate isomerase (EC 5.3.1.9). Genes: pgi (HIU99_06855, A0A7Y0RBT9)
  alpha-D-glucose 6-phosphate = beta-D-fructose 6-phosphate [RHEA:11816]
Step 3 of 4: diphosphate--fructose-6-phosphate 1-phosphotransferase (EC 2.7.1.90). Genes: pfp (HIU99_10755, A0A7Y0RD84)
  beta-D-fructose 6-phosphate + diphosphate = beta-D-fructose 1,6-bisphosphate + phosphate + H(+) [RHEA:13613]
Step 4 of 4: fructose-bisphosphate aldolase (EC 4.1.2.13). Genes: HIU99_00185 (A0A7Y0NIZ4)
  beta-D-fructose 1,6-bisphosphate = D-glyceraldehyde 3-phosphate + dihydroxyacetone phosphate [RHEA:14729]

Sub-pathway: D-glyceraldehyde 3-phosphate from glycerone phosphate
Step 1 of 1: triose-phosphate isomerase (EC 5.3.1.1). Genes: tpiA (HIU99_01460, A0A7Y0NJC5)
  D-glyceraldehyde 3-phosphate = dihydroxyacetone phosphate [RHEA:18585]

Sub-pathway: pyruvate from D-glyceraldehyde 3-phosphate
Step 2 of 5: phosphoglycerate kinase (EC 2.7.2.3). Genes: pgk (HIU99_00190, A0A7Y0NIE4)
  (2R)-3-phosphoglycerate + ATP = (2R)-3-phospho-glyceroyl phosphate + ADP [RHEA:14801]
Step 3 of 5: phosphoglycerate mutase (2,3-diphosphoglycerate-dependent) (EC 5.4.2.11); phosphoglycerate mutase (2,3-diphosphoglycerate-independent) (EC 5.4.2.12). Genes: gpmI (HIU99_01030, A0A7Y0NJV7)
  (2R)-2-phosphoglycerate = (2R)-3-phosphoglycerate [RHEA:15901]
Step 4 of 5: phosphopyruvate hydratase (EC 4.2.1.11). Genes: eno (HIU99_17615, A0A7Y0RFR5)
  (2R)-2-phosphoglycerate = phosphoenolpyruvate + H2O [RHEA:10164]
Step 5 of 5: pyruvate kinase (EC 2.7.1.40). Genes: pyk (HIU99_10270, A0A7Y0WSK5)
  pyruvate + ATP = phosphoenolpyruvate + ADP + H(+) [RHEA:18157]

Pathway: glycolysis (carbohydrate degradation) in Marinobacter orientalis.
